A KEGG organism pathway
Organism: Solibacillus silvestris StLB046 (Prokaryotes > Bacteria > Bacilli > Solibacillus)
The steps and any description are KEGG's general ones. This genome's genes are matched to them by orthology.

## Interactions and regulation (reference wiring, genes placed by orthology)
* cheA/SSIL_0976 [cheA] activates cheY, SSIL_2975 [cheB] and cheV by phosphorylation.
* SSIL_2975 [cheB] activates and inhibits tlpA group (tlpA, mcpA, SSIL_0359 [mcp], SSIL_0531 [mcp], SSIL_0547 [mcp], SSIL_0965 [mcp], SSIL_0967 [mcp], SSIL_1067 [mcp], SSIL_1197 [mcp], SSIL_1663 [mcp], SSIL_1914 [mcp], SSIL_2908 [mcp], SSIL_3433 [mcp], SSIL_3539 [mcp], SSIL_3747 [mcp]) by demethylation.
* tlpA group activates the complex of cheW/SSIL_1730 [cheW] + cheA/SSIL_0976 [cheA].
* cheY acts indirectly on the complex of fliY + fliM + fliG.
* cheY dissociates from SSIL_2972 [cheC].
* SSIL_2972 [cheC] binds SSIL_2971 [cheD].
* SSIL_2971 [cheD] activates tlpA group.
* The complex of fliY + fliM + fliG acts indirectly on the complex of motA + motB.
* cheR/SSIL_0975 [cheR] activates and inhibits tlpA group by methylation.
* SSIL_2672 [cheX] inhibits cheY by dephosphorylation.
* fliY inhibits cheY by dephosphorylation.
* D-Ribose activates rbsB.

## Genes
* SSIL_0975: chemotaxis protein methyltransferase CheR [K00575; EC 2.1.1.80]
* cheR (SSIL_2715): methylase of chemotaxis methyl-accepting protein [K00575; EC 2.1.1.80]
* fliG (SSIL_2996): flagellar motor switch protein FliG [K02410]
* fliM (SSIL_2986): flagellar motor switch protein FliM [K02416]
* fliY (SSIL_2985): flagellar motor switch protein FliN [K02417]
* motA (SSIL_0620): flagellar motor component [K02556]
* motB (SSIL_0621): chemotaxis protein MotB [K02557]
* SSIL_0359: methyl-accepting chemotaxis protein [K03406]
* SSIL_0531: methyl-accepting chemotaxis protein [K03406]
* SSIL_0547: methyl-accepting chemotaxis protein [K03406]
* tlpA (SSIL_0964): methyl-accepting chemotaxis protein [K03406]
* SSIL_0965: methyl-accepting chemotaxis protein [K03406]
* SSIL_0967: methyl-accepting chemotaxis protein [K03406]
* SSIL_1067: methyl-accepting chemotaxis protein [K03406]
* SSIL_1197: methyl-accepting chemotaxis protein [K03406]
* SSIL_1663: methyl-accepting chemotaxis protein [K03406]
* SSIL_1914: methyl-accepting chemotaxis protein [K03406]
* SSIL_2908: methyl-accepting chemotaxis protein [K03406]
* mcpA (SSIL_3385): methyl-accepting chemotaxis protein [K03406]
* SSIL_3433: methyl-accepting chemotaxis protein [K03406]
* SSIL_3539: methyl-accepting chemotaxis protein [K03406]
* SSIL_3747: methyl-accepting chemotaxis protein [K03406]
* SSIL_0976: two-component system, chemotaxis family, sensor kinase CheA [K03407; EC 2.7.13.3]
* cheA (SSIL_2974): chemotaxis protein histidine kinase [K03407; EC 2.7.13.3]
* SSIL_1730: purine-binding chemotaxis protein CheW [K03408]
* cheW (SSIL_2973): chemotaxis signal transduction protein [K03408]
* SSIL_2672: chemotaxis protein CheX [K03409]
* SSIL_2972: chemotaxis protein CheC [K03410]
* SSIL_2971: chemotaxis protein CheD [K03411; EC 3.5.1.44]
* SSIL_2975: two-component system, chemotaxis family, protein-glutamate methylesterase/glutaminase [K03412; EC 3.1.1.61, 3.5.1.44]
* cheY (SSIL_2984): FOG: CheY-like receiver [K03413]
* cheV (SSIL_3177): chemotaxis signal transduction protein [K03415]
* rbsB (SSIL_0122): ribose transport system substrate-binding protein [K10439]

The pathway described above: Bacterial chemotaxis - Solibacillus silvestris StLB046
KEGG pathway siv02030
Class: Cellular Processes > Cell motility

Chemotaxis is the process by which cells sense chemical gradients in their environment and then move towards more favorable conditions. In chemotaxis, events at the receptors control autophosphorylation of the CheA histidine kinase, and the phosphohistidine is the substrate for the response regulator CheY, which catalyzes the transfer of the phosphoryl group to a conserved aspartate. The resulting CheY-P can interact with the switch mechanism in the motor. This interaction causes a change in behavior, such as in direction or speed of rotation of flagella.
